Transport, Inner Membrane in Leucobacter chromiiresistens JG 31
Subsystem of EMBL GEMs Leucobacter chromiiresistens JG 31, a genome-scale metabolic model of Leucobacter chromiiresistens JG 31. It holds 125 reactions and 68 genes.
The model file names no subsystems; reactions are grouped by the subsystem or pathway that their identifiers have in BiGG, VMH, KEGG or MetaCyc, so a group may be only a fragment of its pathway.

reaction | equation | compartment | EC | gene rule | PMID
1,2 diacylglycerol transport via flipping (periplasm to cytoplasm, n-C16:0) | 1,2-Diacyl-sn-glycerol (dihexadecanoyl, n-C16:0) [periplasm] -> 1,2-Diacyl-sn-glycerol (dihexadecanoyl, n-C16:0) [cytosol] | several | - | - | -
1,2 diacylglycerol transport via flipping (periplasm to cytoplasm, n-C18:0) | 1,2-Diacyl-sn-glycerol (dioctadecanoyl, n-C18:0) [periplasm] -> 1,2-Diacyl-sn-glycerol (dioctadecanoyl, n-C18:0) [cytosol] | several | - | - | -
2-Acyl-sn-glycero-3-phosphatidate (n-C14:1) transporter via facilitated diffusion (periplasm) | 2-tetradec-7-enoyl-sn-glycerol 3-phosphate [periplasm] -> 2-tetradec-7-enoyl-sn-glycerol 3-phosphate [cytosol] | several | - | - | -
2-Acyl-sn-glycero-3-phosphatidate (n-C16:1) transporter via facilitated diffusion (periplasm) | 2-hexadec-9-enoyl-sn-glycerol 3-phosphate [periplasm] -> 2-hexadec-9-enoyl-sn-glycerol 3-phosphate [cytosol] | several | - | - | -
2-Acyl-sn-glycero-3-phosphoethanolamine (n-C12:0) transporter via facilitated diffusion (periplasm) | 2-Acyl-sn-glycero-3-phosphoethanolamine (n-C12:0) [periplasm] -> 2-Acyl-sn-glycero-3-phosphoethanolamine (n-C12:0) [cytosol] | several | - | - | -
2-Acyl-sn-glycero-3-phosphoethanolamine (n-C14:0) transporter via facilitated diffusion (periplasm) | 2-Acyl-sn-glycero-3-phosphoethanolamine (n-C14:0) [periplasm] -> 2-Acyl-sn-glycero-3-phosphoethanolamine (n-C14:0) [cytosol] | several | - | - | -
2-Acyl-sn-glycero-3-phosphoethanolamine (n-C14:1) transporter via facilitated diffusion (periplasm) | 2-Acyl-sn-glycero-3-phosphoethanolamine (n-C14:1) [periplasm] -> 2-Acyl-sn-glycero-3-phosphoethanolamine (n-C14:1) [cytosol] | several | - | - | -
2-Acyl-sn-glycero-3-phosphoethanolamine (n-C16:0) transporter via facilitated diffusion (periplasm) | 2-Acyl-sn-glycero-3-phosphoethanolamine (n-C16:0) [periplasm] -> 2-Acyl-sn-glycero-3-phosphoethanolamine (n-C16:0) [cytosol] | several | - | - | -
2-Acyl-sn-glycero-3-phosphoethanolamine (n-C16:1) transporter via facilitated diffusion (periplasm) | 2-Acyl-sn-glycero-3-phosphoethanolamine (n-C16:1) [periplasm] -> 2-Acyl-sn-glycero-3-phosphoethanolamine (n-C16:1) [cytosol] | several | - | - | -
2-Acyl-sn-glycero-3-phosphoethanolamine (n-C18:0) transporter via facilitated diffusion (periplasm) | 2-Acyl-sn-glycero-3-phosphoethanolamine (n-C18:0) [periplasm] -> 2-Acyl-sn-glycero-3-phosphoethanolamine (n-C18:0) [cytosol] | several | - | - | -
2-Acyl-sn-glycero-3-phosphoethanolamine (n-C18:1) transporter via facilitated diffusion (periplasm) | 2-Acyl-sn-glycero-3-phosphoethanolamine (n-C18:1) [periplasm] -> 2-Acyl-sn-glycero-3-phosphoethanolamine (n-C18:1) [cytosol] | several | - | - | -
2-Acyl-sn-glycero-3-phosphoglycerol (n-C12:0) transporter via facilitated diffusion (periplasm) | 2-Acyl-sn-glycero-3-phosphoglycerol (n-C12:0) [periplasm] -> 2-Acyl-sn-glycero-3-phosphoglycerol (n-C12:0) [cytosol] | several | - | - | -
2-Acyl-sn-glycero-3-phosphoglycerol (n-C14:0) transporter via facilitated diffusion (periplasm) | 2-Acyl-sn-glycero-3-phosphoglycerol (n-C14:0) [periplasm] -> 2-Acyl-sn-glycero-3-phosphoglycerol (n-C14:0) [cytosol] | several | - | - | -
2-Acyl-sn-glycero-3-phosphoglycerol (n-C14:1) transporter via facilitated diffusion (periplasm) | 2-Acyl-sn-glycero-3-phosphoglycerol (n-C14:1) [periplasm] -> 2-Acyl-sn-glycero-3-phosphoglycerol (n-C14:1) [cytosol] | several | - | - | -
2-Acyl-sn-glycero-3-phosphoglycerol (n-C16:1) transporter via facilitated diffusion (periplasm) | 2-Acyl-sn-glycero-3-phosphoglycerol (n-C16:1) [periplasm] -> 2-Acyl-sn-glycero-3-phosphoglycerol (n-C16:1) [cytosol] | several | - | - | -
2-Acyl-sn-glycero-3-phosphoglycerol (n-C18:0) transporter via facilitated diffusion (periplasm) | 2-Acyl-sn-glycero-3-phosphoglycerol (n-C18:0) [periplasm] -> 2-Acyl-sn-glycero-3-phosphoglycerol (n-C18:0) [cytosol] | several | - | - | -
2-Acyl-sn-glycero-3-phosphoglycerol (n-C18:1) transporter via facilitated diffusion (periplasm) | 2-Acyl-sn-glycero-3-phosphoglycerol (n-C18:1) [periplasm] -> 2-Acyl-sn-glycero-3-phosphoglycerol (n-C18:1) [cytosol] | several | - | - | -
3,4DHBZ1t LPAREN pp RPAREN | H+ [periplasm] + 3,4-Dihydroxybenzoate [periplasm] <-> H+ [cytosol] + 3,4-Dihydroxybenzoate [cytosol] | several | - | - | -
H+/Isovalerate symport (periplasm) | H+ [periplasm] + 3-Methylbutanoic acid [periplasm] -> H+ [cytosol] + 3-Methylbutanoic acid [cytosol] | several | - | WP_010156506.1 | -
Na+/Isovalerate symport (periplasm) | Sodium [periplasm] + 3-Methylbutanoic acid [periplasm] -> Sodium [cytosol] + 3-Methylbutanoic acid [cytosol] | several | - | WP_010156506.1 | -
3OXOADPt LPAREN pp RPAREN | H+ [periplasm] + 3-Oxoadipate [periplasm] <-> H+ [cytosol] + 3-Oxoadipate [cytosol] | several | - | - | -
4-hydroxybenzoaldehyde transport in via proton symport  (periplasm) | H+ [periplasm] + 4-Hydroxybenzaldehyde [periplasm] -> H+ [cytosol] + 4-Hydroxybenzaldehyde [cytosol] | several | - | - | -
4 hydroxyphenylacetate transport in via proton symport periplasm | H+ [periplasm] + 4-Hydroxyphenylacetate [periplasm] -> H+ [cytosol] + 4-Hydroxyphenylacetate [cytosol] | several | - | WP_010155645.1 or WP_010157582.1 | -
4-aminobutyrate transport in via proton symport (periplasm) | 4-Aminobutanoate [periplasm] + H+ [periplasm] -> 4-Aminobutanoate [cytosol] + H+ [cytosol] | several | - | WP_010154692.1 | -
Acetate reversible transport via proton symport (periplasm) | Acetate [periplasm] + H+ [periplasm] <-> Acetate [cytosol] + H+ [cytosol] | several | - | WP_010156506.1 | -
Na+/Acetate symport (periplasm) | Acetate [periplasm] + Sodium [periplasm] <-> Acetate [cytosol] + Sodium [cytosol] | several | - | WP_010156506.1 | -
2-oxoglutarate reversible transport via symport (periplasm) | 2-Oxoglutarate [periplasm] + H+ [periplasm] <-> 2-Oxoglutarate [cytosol] + H+ [cytosol] | several | - | WP_010157618.1 | -
D-alanyl-D-alanine (DalaDala) transport via ABC system (periplasm) | ATP [cytosol] + H2O [cytosol] + D-Alanyl-D-alanine [periplasm] -> ADP [cytosol] + D-Alanyl-D-alanine [cytosol] + H+ [cytosol] + Phosphate [cytosol] | several | - | (WP_010154677.1 and WP_010155136.1 and WP_010157025.1 and WP_010157697.1 and WP_040505006.1) or (WP_010154677.1 and WP_010155136.1 and WP_010157697.1 and WP_010157869.1 and WP_040505006.1) or (WP_010155134.1 and WP_010155507.1 and WP_010155980.1 and WP_010157869.1 and WP_040505006.1) | -
L-alanine transport in via proton symport (periplasm) | L-Alanine [periplasm] + H+ [periplasm] -> L-Alanine [cytosol] + H+ [cytosol] | several | - | WP_010156585.1 or WP_010157538.1 | -
L-asparagine reversible transport via proton symport (periplasm) | L-Asparagine [periplasm] + H+ [periplasm] <-> L-Asparagine [cytosol] + H+ [cytosol] | several | - | WP_010156611.1 | -
Arsenite transporter via sodium antiport (periplasm) | Arsenite [cytosol] + Sodium [periplasm] -> Sodium [cytosol] + Arsenite [periplasm] | several | - | WP_010157040.1 | -
L-asparate transport via proton symport (3 H) (periplasm) | L-Aspartate [periplasm] + 3 H+ [periplasm] -> L-Aspartate [cytosol] + 3 H+ [cytosol] | several | - | WP_010157599.1 | -
L-aspartate transport in via proton symport (periplasm) | L-Aspartate [periplasm] + H+ [periplasm] -> L-Aspartate [cytosol] + H+ [cytosol] | several | - | WP_050803091.1 | -
Beta-alanine transport in via proton symport (periplasm) | Beta-Alanine [periplasm] + H+ [periplasm] -> Beta-Alanine [cytosol] + H+ [cytosol] | several | - | WP_010156585.1 or WP_010157538.1 | -
Butyrate transport via proton symport, reversible (periplasm) | Butyrate (n-C4:0) [periplasm] + H+ [periplasm] <-> Butyrate (n-C4:0) [cytosol] + H+ [cytosol] | several | - | WP_010156506.1 | -
Butyrate transport via sodium symport (periplasm) | Butyrate (n-C4:0) [periplasm] + Sodium [periplasm] -> Butyrate (n-C4:0) [cytosol] + Sodium [cytosol] | several | - | WP_010156506.1 | -
Benzaldehyde transport in via proton symport (periplasm) | H+ [periplasm] + Benzaldehyde [periplasm] -> H+ [cytosol] + Benzaldehyde [cytosol] | several | - | - | -
L-Cysteinylglycine (Cys-Gly) transport via ABC system (periplasm) | ATP [cytosol] + H2O [cytosol] + Cys-Gly [periplasm] -> ADP [cytosol] + Cys-Gly [cytosol] + H+ [cytosol] + Phosphate [cytosol] | several | - | (WP_010154677.1 and WP_010155136.1 and WP_010157025.1 and WP_010157697.1 and WP_040505006.1) or (WP_010154677.1 and WP_010155136.1 and WP_010157697.1 and WP_010157869.1 and WP_040505006.1) | -
D-carnitine outward transport (H+ antiport) | D-Carnitine [periplasm] + H+ [periplasm] <-> D-Carnitine [cytosol] + H+ [cytosol] | several | - | WP_040505086.1 | -
L-carnitine outward transport (H+ antiport) | L-Carnitine [periplasm] + H+ [periplasm] <-> L-Carnitine [cytosol] + H+ [cytosol] | several | - | WP_040505086.1 | -
Cytosine transport in via proton symport (periplasm) | Cytosine [periplasm] + H+ [periplasm] -> Cytosine [cytosol] + H+ [cytosol] | several | - | WP_010155439.1 | -
Crotonobetaine transport via ABC system (periplasm) | ATP [cytosol] + H2O [cytosol] + Crotonobetaine [periplasm] -> ADP [cytosol] + Crotonobetaine [cytosol] + H+ [cytosol] + Phosphate [cytosol] | several | - | - | -
Cronobetaine outward transport (H+ antiport) | Crotonobetaine [periplasm] + H+ [periplasm] <-> Crotonobetaine [cytosol] + H+ [cytosol] | several | - | WP_040505086.1 | -
Copper transport via ABC system (periplasm) | ATP [cytosol] + H2O [cytosol] + Cu2+ [periplasm] -> ADP [cytosol] + Cu2+ [cytosol] + H+ [cytosol] + Phosphate [cytosol] | several | 3.6.3.4 | WP_010155217.1 and WP_010157849.1 and WP_040505580.1 | -
L-cysteine uptake via ABC system (periplasm) | ATP [cytosol] + H2O [cytosol] + L-Cysteine [periplasm] -> ADP [cytosol] + L-Cysteine [cytosol] + H+ [cytosol] + Phosphate [cytosol] | several | 3.6.3.21 | WP_010155761.1 and WP_010155762.1 and WP_010157469.1 | -
D-alanine transport in via proton symport (periplasm) | D-Alanine [periplasm] + H+ [periplasm] -> D-Alanine [cytosol] + H+ [cytosol] | several | - | WP_010156585.1 or WP_010157538.1 | -
D-arabinose transport via proton antiport (periplasm) | H+ [periplasm] + D Arabinose [cytosol] -> H+ [cytosol] + D Arabinose [periplasm] | several | - | WP_010155780.1 or WP_010157000.1 | -
D-serine transport in via proton symport (periplasm) | H+ [periplasm] + D-Serine [periplasm] -> H+ [cytosol] + D-Serine [cytosol] | several | - | WP_010156585.1 or WP_010157538.1 | -
Iron (II) transport via ABC system (GTP) (periplasm) | GTP [cytosol] + H2O [cytosol] + Fe2+ [periplasm] -> Fe2+ [cytosol] + GDP [cytosol] + H+ [cytosol] + Phosphate [cytosol] | several | - | WP_010156938.1 | -
Iron (III) transport via ABC system (GTP) (periplasm) | GTP [cytosol] + H2O [cytosol] + Fe3+ [periplasm] -> Fe3+ [cytosol] + GDP [cytosol] + H+ [cytosol] + Phosphate [cytosol] | several | - | WP_010156938.1 | -
Enterochelin transport2 via ABC system periplasm | ATP [cytosol] + Enterochelin [cytosol] + H2O [cytosol] -> ADP [cytosol] + H+ [cytosol] + Phosphate [cytosol] + Enterochelin [periplasm] | several | - | WP_010155170.1 | -
Fumarate transport via proton symport (3 H) (periplasm) | Fumarate [periplasm] + 3 H+ [periplasm] -> Fumarate [cytosol] + 3 H+ [cytosol] | several | - | WP_010157599.1 | -
Succinate:fumarate antiporter (periplasm) | Succinate [cytosol] + Fumarate [periplasm] <-> Fumarate [cytosol] + Succinate [periplasm] | several | - | WP_010157599.1 | -
Succintate transport via proton symport (3 H) (periplasm) | 3 H+ [periplasm] + Succinate [periplasm] -> 3 H+ [cytosol] + Succinate [cytosol] | several | - | WP_010157599.1 | -
L-glutamine transport via ABC system (periplasm) | ATP [cytosol] + H2O [cytosol] + L-Glutamine [periplasm] -> ADP [cytosol] + L-Glutamine [cytosol] + H+ [cytosol] + Phosphate [cytosol] | several | 3.6.3.21 | WP_029608124.1 and WP_081473388.1 | -
L-glutamate transport via proton symport, reversible (periplasm) | L-Glutamate [periplasm] + H+ [periplasm] <-> L-Glutamate [cytosol] + H+ [cytosol] | several | - | WP_050803091.1 | -
Glycine betaine transport via proton symport (periplasm) | Glycine betaine [periplasm] + H+ [periplasm] -> Glycine betaine [cytosol] + H+ [cytosol] | several | - | WP_040505086.1 | -
Glycerol-3-phosphate : phosphate antiporter (periplasm) | Phosphate [cytosol] + Glycerol 3-phosphate [periplasm] -> Glycerol 3-phosphate [cytosol] + Phosphate [periplasm] | several | - | - | -
Glycolate transport via sodium symport (periplasm) | Glycolate [periplasm] + Sodium [periplasm] -> Glycolate [cytosol] + Sodium [cytosol] | several | - | WP_010156506.1 | -
Glycerol transport via channel (periplasm) | Glycerol [cytosol] <-> Glycerol [periplasm] | several | - | none (spontaneous) | -
Glycine transport in via proton symport (periplasm) | Glycine [periplasm] + H+ [periplasm] -> Glycine [cytosol] + H+ [cytosol] | several | - | WP_010156585.1 or WP_010157538.1 | -
H2O transport via diffusion (periplasm) | H2O [periplasm] <-> H2O [cytosol] | several | - | none (spontaneous) | -
Hexanoate transport via proton symport, reversible (periplasm) | H+ [periplasm] + Hexanoate (n-C6:0) [periplasm] <-> H+ [cytosol] + Hexanoate (n-C6:0) [cytosol] | several | - | - | -
L-histidine transport via ABC system (periplasm) | ATP [cytosol] + H2O [cytosol] + L-Histidine [periplasm] -> ADP [cytosol] + H+ [cytosol] + L-Histidine [cytosol] + Phosphate [cytosol] | several | 3.6.3.21 | WP_029608124.1 and WP_081473388.1 | -
L-histidine reversible transport via proton symport (periplasm) | H+ [periplasm] + L-Histidine [periplasm] <-> H+ [cytosol] + L-Histidine [cytosol] | several | - | - | -
KDO(2)-lipid IV A transport via ABC system (periplasm) | ATP [cytosol] + H2O [cytosol] + KDO(2)-lipid IV(A) [cytosol] -> ADP [cytosol] + H+ [cytosol] + Phosphate [cytosol] + KDO(2)-lipid IV(A) [periplasm] | several | - | WP_010154994.1 | -
L-leucine transport via ABC system (periplasm) | ATP [cytosol] + H2O [cytosol] + L-Leucine [periplasm] -> ADP [cytosol] + H+ [cytosol] + L-Leucine [cytosol] + Phosphate [cytosol] | several | - | WP_010156892.1 and WP_010156894.1 and WP_010157512.1 and WP_010157513.1 | -
Malate transport via proton symport (3 H) (periplasm) | 3 H+ [periplasm] + L-Malate [periplasm] -> 3 H+ [cytosol] + L-Malate [cytosol] | several | - | WP_010157599.1 | -
Manganese (Mn+2) transport in via proton symport (periplasm) | H+ [periplasm] + Mn2+ [periplasm] -> H+ [cytosol] + Mn2+ [cytosol] | several | - | WP_010157297.1 and WP_010157299.1 and WP_050803130.1 | -
Phosphatidate transport via ABC system (n-C12:0, periplasm) | ATP [cytosol] + H2O [cytosol] + 1,2-didodecanoyl-sn-glycerol 3-phosphate [cytosol] -> ADP [cytosol] + H+ [cytosol] + Phosphate [cytosol] + 1,2-didodecanoyl-sn-glycerol 3-phosphate [periplasm] | several | - | WP_010154994.1 or WP_010155838.1 | -
Phosphatidate transport via ABC system (n-C14:0, periplasm) | ATP [cytosol] + H2O [cytosol] + 1,2-ditetradecanoyl-sn-glycerol 3-phosphate [cytosol] -> ADP [cytosol] + H+ [cytosol] + Phosphate [cytosol] + 1,2-ditetradecanoyl-sn-glycerol 3-phosphate [periplasm] | several | - | WP_010154994.1 or WP_010155838.1 | -
Phosphatidate transport via ABC system (n-C14:1, periplasm) | ATP [cytosol] + H2O [cytosol] + 1,2-ditetradec-7-enoyl-sn-glycerol 3-phosphate [cytosol] -> ADP [cytosol] + H+ [cytosol] + Phosphate [cytosol] + 1,2-ditetradec-7-enoyl-sn-glycerol 3-phosphate [periplasm] | several | - | WP_010154994.1 or WP_010155838.1 | -
Phosphatidate transport via ABC system (n-C16:0, periplasm) | ATP [cytosol] + H2O [cytosol] + 1,2-dihexadecanoyl-sn-glycerol 3-phosphate [cytosol] -> ADP [cytosol] + H+ [cytosol] + Phosphate [cytosol] + 1,2-dihexadecanoyl-sn-glycerol 3-phosphate [periplasm] | several | - | WP_010154994.1 or WP_010155838.1 | -
Phosphatidate transport via ABC system (n-C16:1, periplasm) | ATP [cytosol] + H2O [cytosol] + 1,2-dihexadec-9-enoyl-sn-glycerol 3-phosphate [cytosol] -> ADP [cytosol] + H+ [cytosol] + Phosphate [cytosol] + 1,2-dihexadec-9-enoyl-sn-glycerol 3-phosphate [periplasm] | several | - | WP_010154994.1 or WP_010155838.1 | -
Phosphatidate transport via ABC system (n-C18:0, periplasm) | ATP [cytosol] + H2O [cytosol] + 1,2-dioctadecanoyl-sn-glycerol 3-phosphate [cytosol] -> ADP [cytosol] + H+ [cytosol] + Phosphate [cytosol] + 1,2-dioctadecanoyl-sn-glycerol 3-phosphate [periplasm] | several | - | WP_010154994.1 or WP_010155838.1 | -
Phosphatidate transport via ABC system (n-C18:1, periplasm) | ATP [cytosol] + H2O [cytosol] + 1,2-dioctadec-11-enoyl-sn-glycerol 3-phosphate [cytosol] -> ADP [cytosol] + H+ [cytosol] + Phosphate [cytosol] + 1,2-dioctadec-11-enoyl-sn-glycerol 3-phosphate [periplasm] | several | - | WP_010154994.1 or WP_010155838.1 | -
Phenylacetic acid transport via sodium symport MSF | Sodium [periplasm] + Phenylacetic acid [periplasm] <-> Sodium [cytosol] + Phenylacetic acid [cytosol] | several | - | WP_010156506.1 | -
Phosphatidylethanolamine transport via ABC system (n-C12:0, periplasm) | ATP [cytosol] + H2O [cytosol] + Phosphatidylethanolamine (didodecanoyl, n-C12:0) [cytosol] -> ADP [cytosol] + H+ [cytosol] + Phosphate [cytosol] + Phosphatidylethanolamine (didodecanoyl, n-C12:0) [periplasm] | several | - | WP_010154994.1 or WP_010155838.1 | -
Phosphatidylethanolamine transport via ABC system (n-C14:0, periplasm) | ATP [cytosol] + H2O [cytosol] + Phosphatidylethanolamine (ditetradecanoyl, n-C14:0) [cytosol] -> ADP [cytosol] + H+ [cytosol] + Phosphate [cytosol] + Phosphatidylethanolamine (ditetradecanoyl, n-C14:0) [periplasm] | several | - | WP_010154994.1 or WP_010155838.1 | -
Phosphatidylethanolamine transport via ABC system (n-C14:1, periplasm) | ATP [cytosol] + H2O [cytosol] + Phosphatidylethanolamine (ditetradec-7-enoyl, n-C14:1) [cytosol] -> ADP [cytosol] + H+ [cytosol] + Phosphate [cytosol] + Phosphatidylethanolamine (ditetradec-7-enoyl, n-C14:1) [periplasm] | several | - | WP_010154994.1 or WP_010155838.1 | -
Phosphatidylethanolamine transport via ABC system (n-C16:0, periplasm) | ATP [cytosol] + H2O [cytosol] + Phosphatidylethanolamine (dihexadecanoyl, n-C16:0) [cytosol] -> ADP [cytosol] + H+ [cytosol] + Phosphate [cytosol] + Phosphatidylethanolamine (dihexadecanoyl, n-C16:0) [periplasm] | several | - | WP_010154994.1 or WP_010155838.1 | -
Phosphatidylethanolamine transport via ABC system (n-C16:1, periplasm) | ATP [cytosol] + H2O [cytosol] + Phosphatidylethanolamine (dihexadec-9enoyl, n-C16:1) [cytosol] -> ADP [cytosol] + H+ [cytosol] + Phosphate [cytosol] + Phosphatidylethanolamine (dihexadec-9enoyl, n-C16:1) [periplasm] | several | - | WP_010154994.1 or WP_010155838.1 | -
Phosphatidylethanolamine transport via ABC system (n-C18:0, periplasm) | ATP [cytosol] + H2O [cytosol] + Phosphatidylethanolamine (dioctadecanoyl, n-C18:0) [cytosol] -> ADP [cytosol] + H+ [cytosol] + Phosphate [cytosol] + Phosphatidylethanolamine (dioctadecanoyl, n-C18:0) [periplasm] | several | - | WP_010154994.1 or WP_010155838.1 | -
Phosphatidylethanolamine transport via ABC system (n-C18:1, periplasm) | ATP [cytosol] + H2O [cytosol] + Phosphatidylethanolamine (dioctadec-11-enoyl, n-C18:1) [cytosol] -> ADP [cytosol] + H+ [cytosol] + Phosphate [cytosol] + Phosphatidylethanolamine (dioctadec-11-enoyl, n-C18:1) [periplasm] | several | - | WP_010154994.1 or WP_010155838.1 | -
Phosphatidylglycerol transport via ABC system (n-C12:0, periplasm) | ATP [cytosol] + H2O [cytosol] + Phosphatidylglycerol (didodecanoyl, n-C12:0) [cytosol] -> ADP [cytosol] + H+ [cytosol] + Phosphate [cytosol] + Phosphatidylglycerol (didodecanoyl, n-C12:0) [periplasm] | several | - | WP_010154994.1 or WP_010155838.1 | -
Phosphatidylglycerol transport via ABC system (n-C14:0, periplasm) | ATP [cytosol] + H2O [cytosol] + Phosphatidylglycerol (ditetradecanoyl, n-C14:0) [cytosol] -> ADP [cytosol] + H+ [cytosol] + Phosphate [cytosol] + Phosphatidylglycerol (ditetradecanoyl, n-C14:0) [periplasm] | several | - | WP_010154994.1 or WP_010155838.1 | -
Phosphatidylglycerol transport via ABC system (n-C14:1, periplasm) | ATP [cytosol] + H2O [cytosol] + Phosphatidylglycerol (ditetradec-7-enoyl, n-C14:1) [cytosol] -> ADP [cytosol] + H+ [cytosol] + Phosphate [cytosol] + Phosphatidylglycerol (ditetradec-7-enoyl, n-C14:1) [periplasm] | several | - | WP_010154994.1 or WP_010155838.1 | -
Phosphatidylglycerol transport via ABC system (n-C16:0, periplasm) | ATP [cytosol] + H2O [cytosol] + Phosphatidylglycerol (dihexadecanoyl, n-C16:0) [cytosol] -> ADP [cytosol] + H+ [cytosol] + Phosphate [cytosol] + Phosphatidylglycerol (dihexadecanoyl, n-C16:0) [periplasm] | several | - | WP_010154994.1 or WP_010155838.1 | -
Phosphatidylglycerol transport via ABC system (n-C16:1, periplasm) | ATP [cytosol] + H2O [cytosol] + Phosphatidylglycerol (dihexadec-9-enoyl, n-C16:1) [cytosol] -> ADP [cytosol] + H+ [cytosol] + Phosphate [cytosol] + Phosphatidylglycerol (dihexadec-9-enoyl, n-C16:1) [periplasm] | several | - | WP_010154994.1 or WP_010155838.1 | -
Phosphatidylglycerol transport via ABC system (n-C18:0, periplasm) | ATP [cytosol] + H2O [cytosol] + Phosphatidylglycerol (dioctadecanoyl, n-C18:0) [cytosol] -> ADP [cytosol] + H+ [cytosol] + Phosphate [cytosol] + Phosphatidylglycerol (dioctadecanoyl, n-C18:0) [periplasm] | several | - | WP_010154994.1 or WP_010155838.1 | -
Phosphatidylglycerol transport via ABC system (n-C18:1, periplasm) | ATP [cytosol] + H2O [cytosol] + Phosphatidylglycerol (dioctadec-11-enoyl, n-C18:1) [cytosol] -> ADP [cytosol] + H+ [cytosol] + Phosphate [cytosol] + Phosphatidylglycerol (dioctadec-11-enoyl, n-C18:1) [periplasm] | several | - | WP_010154994.1 or WP_010155838.1 | -
Phosphatidylglycerophosphate transport via ABC system (n-C16:0, periplasm) | ATP [cytosol] + H2O [cytosol] + Phosphatidylglycerophosphate (dihexadecanoyl, n-C16:0) [cytosol] -> ADP [cytosol] + H+ [cytosol] + Phosphate [cytosol] + Phosphatidylglycerophosphate (dihexadecanoyl, n-C16:0) [periplasm] | several | - | WP_010154994.1 or WP_010155838.1 | -
Phosphatidylglycerophosphate transport via ABC system (n-C18:0, periplasm) | ATP [cytosol] + H2O [cytosol] + Phosphatidylglycerophosphate (dioctadecanoyl, n-C18:0) [cytosol] -> ADP [cytosol] + H+ [cytosol] + Phosphate [cytosol] + Phosphatidylglycerophosphate (dioctadecanoyl, n-C18:0) [periplasm] | several | - | WP_010154994.1 or WP_010155838.1 | -
Protoheme transport via ABC system (periplasm) | ATP [cytosol] + H2O [cytosol] + Protoheme [cytosol] -> ADP [cytosol] + H+ [cytosol] + Phosphate [cytosol] + Protoheme [periplasm] | several | 3.6.3.41 | - | -
Phosphate transport in via three Na+ symporter (periplasm) | 3 Sodium [periplasm] + Phosphate [periplasm] -> 3 Sodium [cytosol] + Phosphate [cytosol] | several | - | - | -
H+/Propionate symporter (periplasm) | H+ [periplasm] + Propionate (n-C3:0) [periplasm] -> H+ [cytosol] + Propionate (n-C3:0) [cytosol] | several | - | WP_010156506.1 | -
Na+/Propionate symporter (periplasm) | Sodium [periplasm] + Propionate (n-C3:0) [periplasm] -> Sodium [cytosol] + Propionate (n-C3:0) [cytosol] | several | - | WP_010156506.1 | -
L-Prolinylglycine (Pro-Gly) transport via ABC system (periplasm) | ATP [cytosol] + H2O [cytosol] + L-Prolinylglycine [periplasm] -> ADP [cytosol] + H+ [cytosol] + Phosphate [cytosol] + L-Prolinylglycine [cytosol] | several | - | (WP_010154677.1 and WP_010155136.1 and WP_010157025.1 and WP_010157697.1 and WP_040505006.1) or (WP_010154677.1 and WP_010155136.1 and WP_010157697.1 and WP_010157869.1 and WP_040505006.1) | -
L-proline reversible transport via proton symport (periplasm) | H+ [periplasm] + L-Proline [periplasm] <-> H+ [cytosol] + L-Proline [cytosol] | several | - | WP_010156492.1 or WP_040505086.1 | -
Psicoselysine transport via proton symport (periplasm) | H+ [periplasm] + Psicoselysine [periplasm] -> H+ [cytosol] + Psicoselysine [cytosol] | several | - | - | -
Putrescine transport via ABC system (periplasm) | ATP [cytosol] + H2O [cytosol] + Putrescine [periplasm] -> ADP [cytosol] + H+ [cytosol] + Phosphate [cytosol] + Putrescine [cytosol] | several | 3.6.3.31 | WP_010156031.1 or (WP_010154651.1 and WP_010155904.1 and WP_010156573.1 and WP_010156575.1) or (WP_010155998.1 and WP_010155999.1 and WP_010156000.1 and WP_010156001.1) or (WP_010156028.1 and WP_010156029.1 and WP_010156030.1 and WP_010156573.1) | -
Putrescine transport in via proton symport | H+ [periplasm] + Putrescine [periplasm] -> H+ [cytosol] + Putrescine [cytosol] | several | - | WP_010156576.1 | -
Pyruvate reversible transport via proton symport (periplasm) | H+ [periplasm] + Pyruvate [periplasm] <-> H+ [cytosol] + Pyruvate [cytosol] | several | - | WP_010156506.1 | -
Pyruvate transport via sodium symport | Sodium [periplasm] + Pyruvate [periplasm] -> Sodium [cytosol] + Pyruvate [cytosol] | several | - | WP_010156506.1 | -
D-ribose transport via ABC system (periplasm) | ATP [cytosol] + H2O [cytosol] + D-Ribose [periplasm] -> ADP [cytosol] + H+ [cytosol] + Phosphate [cytosol] + D-Ribose [cytosol] | several | 3.6.3.17 | WP_010156161.1 | -
Salmochelin S4 transport via ABC system periplasm | ATP [cytosol] + H2O [cytosol] + Salmochelin-S4 [cytosol] -> ADP [cytosol] + H+ [cytosol] + Phosphate [cytosol] + Salmochelin-S4 [periplasm] | several | - | WP_010155170.1 | -
Shikimate transport in via proton symport (periplasm) | H+ [periplasm] + Shikimate [periplasm] -> H+ [cytosol] + Shikimate [cytosol] | several | - | WP_010155768.1 | -
Spermidine transport via ABC system (periplasm) | ATP [cytosol] + H2O [cytosol] + Spermidine [periplasm] -> ADP [cytosol] + H+ [cytosol] + Phosphate [cytosol] + Spermidine [cytosol] | several | 3.6.3.31 | (WP_010154651.1 and WP_010155904.1 and WP_010156573.1 and WP_010156575.1) or (WP_010155998.1 and WP_010155999.1 and WP_010156000.1 and WP_010156001.1) or (WP_010156028.1 and WP_010156029.1 and WP_010156030.1 and WP_010156573.1) | -
D Tartrate facilitated transport periplasm | D-tartrate [periplasm] <-> D-tartrate [cytosol] | several | - | - | -
D-tartrate transport via proton symport (3 H) (periplasm) | 3 H+ [periplasm] + D-tartrate [periplasm] -> 3 H+ [cytosol] + D-tartrate [cytosol] | several | - | WP_010157599.1 | -
Uracil transport in via proton symport (periplasm) | H+ [periplasm] + Uracil [periplasm] -> H+ [cytosol] + Uracil [cytosol] | several | - | WP_010156253.1 | -
L-arginine transport via ABC system (periplasm) | ATP [cytosol] + H2O [cytosol] + L-Arginine [periplasm] -> ADP [cytosol] + L-Arginine [cytosol] + H+ [cytosol] + Phosphate [cytosol] | several | 3.6.3.21 | WP_029608124.1 and WP_081473388.1 | -
L-arginine transport out via proton antiport (cytoplasm to periplasm) | L-Arginine [cytosol] + H+ [periplasm] -> H+ [cytosol] + L-Arginine [periplasm] | several | - | WP_029608117.1 | -
Arsenate reversible transport via symport (periplasm) | H+ [periplasm] + Arsenate [periplasm] <-> Arsenate [cytosol] + H+ [cytosol] | several | - | - | -
Arsenate transporter via sodium antiport (periplasm) | Arsenate [cytosol] + Sodium [periplasm] -> Sodium [cytosol] + Arsenate [periplasm] | several | - | WP_010157040.1 | -
Glutathione export via ABC system (cytoplasm to periplasm) | ATP [cytosol] + Reduced glutathione [cytosol] + H2O [cytosol] -> ADP [cytosol] + H+ [cytosol] + Phosphate [cytosol] + Reduced glutathione [periplasm] | several | - | WP_010154994.1 | -
Reduced glutathione via ABC system (periplasm) | ATP [cytosol] + H2O [cytosol] + Reduced glutathione [periplasm] -> ADP [cytosol] + Reduced glutathione [cytosol] + H+ [cytosol] + Phosphate [cytosol] | several | - | (WP_010154675.1 and WP_010154676.1 and WP_010154677.1 and WP_081473354.1) or (WP_010154676.1 and WP_010154677.1 and WP_040505232.1 and WP_081473354.1) | -
Lactose transport via proton aniport (periplasm) | Lactose [cytosol] + H+ [periplasm] -> H+ [cytosol] + Lactose [periplasm] | several | - | WP_010154765.1 or WP_010157000.1 | -
Lactose transport via proton symport (periplasm) | H+ [periplasm] + Lactose [periplasm] <-> H+ [cytosol] + Lactose [cytosol] | several | - | - | -
L-lysine transport via ABC system (periplasm) | ATP [cytosol] + H2O [cytosol] + L-Lysine [periplasm] -> ADP [cytosol] + H+ [cytosol] + L-Lysine [cytosol] + Phosphate [cytosol] | several | 3.6.3.21 | WP_029608124.1 and WP_081473388.1 | -
L-lysine transport out via proton antiport (cytoplasm to periplasm) | L-Lysine [cytosol] + H+ [periplasm] -> H+ [cytosol] + L-Lysine [periplasm] | several | - | WP_010155249.1 or WP_029608117.1 | -
Melibiose transport in via symport (periplasm) | H+ [periplasm] + Melibiose [periplasm] -> H+ [cytosol] + Melibiose [cytosol] | several | - | - | -
Melibiose transport in via antiport (periplasm) | Melibiose [cytosol] + H+ [periplasm] -> H+ [cytosol] + Melibiose [periplasm] | several | - | WP_010154765.1 or WP_010157000.1 | -
L-threonine efflux transport via proton antiport (periplasm) | L-Threonine [cytosol] + H+ [periplasm] -> H+ [cytosol] + L-Threonine [periplasm] | several | - | WP_081473317.1 | -
L-threonine reversible transport via proton symport (periplasm) | H+ [periplasm] + L-Threonine [periplasm] <-> H+ [cytosol] + L-Threonine [cytosol] | several | - | - | -